Organism: Quercus lobata
Source: MapMan bin assignment (PLAZA 5.0)

Genes assigned to this bin (1):
- SHT

MapMan bin: Polyamine metabolism > polyamine conjugation > spermidine hydroxycinnamoyl transferase
Identifier: 8.4.2
Parent bin: Polyamine metabolism > polyamine conjugation
